MapMan bin: Photosynthesis > photophosphorylation > chlororespiration > NADH dehydrogenase-like (NDH) complex > subcomplex A > component NdhK
Species: Zostera marina
Database: MapMan bin assignment (PLAZA 5.0)
Identifier: 1.1.8.1.2.4
Parent bin: Photosynthesis > photophosphorylation > chlororespiration > NADH dehydrogenase-like (NDH) complex > subcomplex A

Genes assigned to this bin (1):
- Zosma70g00130
